Organism: Trochodendron aralioides
Source: MapMan bin assignment (PLAZA 5.0)

Genes assigned to this bin (3):
- TAR369G0534
- TAR376G0415
- TAR633G0679

MapMan bin: Cell cycle organisation > cell cycle control > cyclin-dependent regulation > cyclin-dependent protein kinase complex > catalytic component CDKB
Identifier: 13.1.1.2.2
Parent bin: Cell cycle organisation > cell cycle control > cyclin-dependent regulation > cyclin-dependent protein kinase complex
